Benzoate degradation in Acinetobacter calcoaceticus RUH2202
Subsystem of AGORA2 Acinetobacter calcoaceticus RUH2202, a genome-scale metabolic model of Acinetobacter calcoaceticus RUH2202, version 2.01. It holds 15 reactions and 29 genes.

1. 2-Oxo-2,5-dihydrofuran-5-acetate delta3-delat2-isomerase, EC 5.3.3.4
   Muconolactone <=> 5-Oxo-4,5-dihydrofuran-2-acetate  (cytosol)
   Genes: HMPREF0012_RS06010
   MetaNetX MNXR3657

2. 3-oxoadipate enol-lactone hydrolase, EC 3.1.1.24
   5-Oxo-4,5-dihydrofuran-2-acetate + H2O => 3-Oxoadipate + H+  (cytosol)
   Genes: HMPREF0012_RS06210 or HMPREF0012_RS06035 or HMPREF0012_RS05930
   MetaNetX MNXR4008

3. 4-oxalocrotonate tautomerase, EC 5.3.2.6
   2-Hydroxymuconate <=> 4-Oxalocrotonate  (cytosol)
   Genes: HMPREF0012_RS00645
   MetaNetX MNXR59574

4. protocatechuate 3,4-dioxygenase, EC 1.13.11.3
   Protocatechuate + O2 => 3-Carboxy-cis,cis-muconate + 2 H+  (cytosol)
   Genes: HMPREF0012_RS06190 or HMPREF0012_RS06195
   MetaNetX MNXR4119

5. 2-Carboxy-2,5-dihydro-5-oxofuran-2-acetate lyase (decyclizing), EC 5.5.1.2
   2-Carboxy-2,5-dihydro-5-oxofuran-2-acetate <=> 3-Carboxy-cis,cis-muconate + H+  (cytosol)
   Genes: WP_003652031.1 or HMPREF0012_RS06215
   MetaNetX MNXR3655

6. 3-oxoadipyl-CoA thiolase, EC 2.3.1.174
   CoA + 3-Oxoadipyl-CoA => Acetyl-CoA + Succinyl-CoA  (cytosol)

7. benzoate 1,2-dioxygenase, EC 1.14.12.10
   benzoate + H+ + NADH + O2 => cis-1,2-dihydroxycyclohexa-3,5-diene-1-carboxylate + NAD+  (cytosol)
   Genes: (HMPREF0012_RS08180 or HMPREF0012_RS05175) or (HMPREF0012_RS08175 or HMPREF0012_RS05180 or HMPREF0012_RS06080)
   MetaNetX MNXR986

8. 1,2-dihydrodihydroxybenzoate dehydrogenase, EC 1.3.1.25
   cis-1,2-dihydroxycyclohexa-3,5-diene-1-carboxylate + NAD+ => Catechol + CO2 + H+ + NADH  (cytosol)
   Genes: HMPREF0012_RS08190 or (WP_003651737.1 or HMPREF0012_RS05245)
   MetaNetX MNXR989

9. catechol 1,2-dioxygenase, EC 1.13.11.1
   Catechol + O2 => cis,cis-Muconate + H+  (cytosol)
   Genes: (HMPREF0012_RS06015 or WP_003651956.1) or (WP_003651956.1 or HMPREF0012_RS06015)
   MetaNetX MNXR1048

10. muconate cycloisomerase, EC 5.5.1.1
   cis,cis-Muconate + H+ <=> mucolactone  (cytosol)
   Genes: WP_003651952.1 or HMPREF0012_RS06005
   MetaNetX MNXR3656

11. Benzoate 1,2-dioxygenase, NADP, EC 1.14.12.10
   benzoate + H+ + NADPH + O2 => cis-1,2-dihydroxycyclohexa-3,5-diene-1-carboxylate + NADP+  (cytosol)
   Genes: (HMPREF0012_RS05175 or HMPREF0012_RS08180) or (HMPREF0012_RS05180 or HMPREF0012_RS08175 or HMPREF0012_RS06080)
   MetaNetX MNXR16233

12. 4-carboxymuconolactone decarboxylase, EC 4.1.1.44
   2-Carboxy-2,5-dihydro-5-oxofuran-2-acetate + H+ => 5-Oxo-4,5-dihydrofuran-2-acetate + CO2  (cytosol)
   Genes: (HMPREF0012_RS06200 or WP_003650896.1 or HMPREF0012_RS08000 or WP_003652028.1 or HMPREF0012_RS01675 or HMPREF0012_RS02640 or WP_003650604.1) or WP_003650562.1
   MetaNetX MNXR228

13. catechol:oxygen 1,2-oxidoreductase
   3-Chlorocatechol + O2 <=> 2-Chloro-cis,cis-muconate + 2 H+  (cytosol)
   Genes: HMPREF0012_RS06015 or WP_003651956.1

14. catechol:oxygen 1,2-oxidoreductase
   O2 + 3,4,6-Trichlorocatechol <=> 2 H+ + 2,3,5-Trichloro-cis,cis-muconate  (cytosol)
   Genes: HMPREF0012_RS06015 or WP_003651956.1

15. catechol 1,2-dioxygenase
   4-Chlorocatechol + O2 <=> 3-Chloro-cis,cis-muconate + 2 H+  (cytosol)
   Genes: WP_003651956.1 or HMPREF0012_RS06015